L-methionine biosynthesis via salvage pathway in Bradyrhizobium cytisi

Class: Amino-acid biosynthesis. Proteins placed by automatic annotation (unreviewed entries).

Sub-pathway: S-methyl-5-thio-alpha-D-ribose 1-phosphate from S-methyl-5'-thioadenosine (phosphorylase route)
Step 1 of 1: S-methyl-5'-thioadenosine phosphorylase (EC 2.4.2.28). Genes: mtnP (FXB38_29020, A0A5S4WEI2)
  S-methyl-5'-thioadenosine + phosphate = 5-(methylsulfanyl)-alpha-D-ribose 1-phosphate + adenine [RHEA:11852]

Sub-pathway: L-methionine from S-methyl-5-thio-alpha-D-ribose 1-phosphate
Step 1 of 6: S-methyl-5-thioribose-1-phosphate isomerase (EC 5.3.1.23). Genes: mtnA (FXB38_29025, A0A5S4W830)
  5-(methylsulfanyl)-alpha-D-ribose 1-phosphate = 5-(methylsulfanyl)-D-ribulose 1-phosphate [RHEA:19989]
